Organism: Caldalkalibacillus thermarum TA2.A1, genome GCF_019856495.1 (Bacilli); 10 of 18 orthologous groups of one pathway present.

- Pgi, Glucose-6-phosphate isomerase (COG0166; EC 5.3.1.9): HUR95_RS06570 (WP_007504336.1, 447 aa)
- PfkA, 6-phosphofructokinase, ATP- or PPi-dependent (COG0205; EC 2.7.1.11;EC 2.7.1.90): HUR95_RS06785 (WP_042685760.1, 319 aa)
- RbsK, 6-phosphofructokinase, ribokinase family (COG0524; EC 2.7.1.11): HUR95_RS01185 (WP_007503353.1, 323 aa), HUR95_RS01285 (WP_042684743.1, 333 aa), HUR95_RS16510 (WP_007506402.1, 319 aa)
- Fba, Fructose bisphosphate aldolase, class II (COG0191; EC 4.1.2.13): HUR95_RS01875 (WP_007504629.1, 288 aa)
- TpiA, Triosephosphate isomerase (COG0149; EC 5.3.1.1): HUR95_RS17060 (WP_007503208.1, 249 aa)
- GapA, Glyceraldehyde-3-phosphate dehydrogenase (COG0057; EC 1.2.1.12): HUR95_RS06860 (WP_007505716.1, 345 aa), HUR95_RS17070 (WP_007503212.1, 335 aa)
- Pgk, 3-phosphoglycerate kinase (COG0126; EC 2.7.2.3): HUR95_RS17065 (WP_007503210.1, 393 aa)
- GpmI, Phosphoglycerate mutase, BPG-independent (COG0696; EC 5.4.2.12): HUR95_RS17055 (WP_007503206.1, 512 aa)
- Eno, Enolase (COG0148; EC 4.2.1.11): HUR95_RS17050 (WP_007503205.1, 428 aa)
- PykF, Pyruvate kinase (COG0469; EC 2.7.1.40): HUR95_RS06790 (WP_007505701.1, 584 aa)
Not found in this genome: Glk (COG0837), Hxk (COG5026), OxdD (COG2140), Pfk2 (COG4809), Fba1 (COG3588), FbaB (COG1830), GpmA (COG0588), ApgM (COG3635)

Pathway or system: Glycolysis.
